Clusters of the STRING functional association network
Organism: Prunus persica
Each line gives the genes, then the name.

PRUPE_6G321700, PRUPE_1G198500, PRUPE_5G125900, PRUPE_6G313900, PRUPE_3G187600, PRUPE_1G363900 -> Endoplasmic reticulum chaperone complex, and Calreticulin
PRUPE_6G314000, PRUPE_1G362000, PRUPE_6G072900, PRUPE_2G083900, PRUPE_2G179500 -> Alkaline and neutral invertase, and Adenylate cyclase-activating G protein-coupled receptor signaling pathway
PRUPE_7G053700, PRUPE_7G243000, PRUPE_7G128600, PRUPE_3G258900, PRUPE_1G306900, PRUPE_2G218200 -> Mixed, incl. Ureidoglycolate hydrolase activity, and Di-haem cytochrome, transmembrane
PRUPE_8G224000, PRUPE_6G276600, PRUPE_5G209200, PRUPE_2G162500, PRUPE_2G321900, PRUPE_2G319400, PRUPE_1G286700, PRUPE_8G034000, PRUPE_7G109100, PRUPE_5G178100, PRUPE_2G152200, PRUPE_2G094500, PRUPE_1G585900 -> Mixed, incl. Root UVB sensitive family, and Asparaginase
PRUPE_2G162500, PRUPE_2G321900, PRUPE_8G034000, PRUPE_5G178100, PRUPE_2G152200 -> Asparaginase, and DCC1-like thiol-disulfide oxidoreductase family
PRUPE_8G028900, PRUPE_8G083600, PRUPE_7G241900, PRUPE_6G014900, PRUPE_6G091800, PRUPE_6G263500, PRUPE_6G271200, PRUPE_6G303000, PRUPE_4G124100, PRUPE_4G208900, PRUPE_2G035200, PRUPE_2G035000, PRUPE_2G143200, PRUPE_2G219800, PRUPE_2G219900, PRUPE_2G241800, PRUPE_1G124400, PRUPE_1G208700, PRUPE_1G266500, PRUPE_1G266800, PRUPE_1G266400, PRUPE_1G389100, PRUPE_7G226300, PRUPE_7G017300, PRUPE_6G230200, PRUPE_8G192800, PRUPE_7G226200, PRUPE_6G091900, PRUPE_6G264100, PRUPE_5G042300, PRUPE_6G015100, PRUPE_4G220600, PRUPE_3G250800, PRUPE_3G213500, PRUPE_2G110400, PRUPE_3G277200, PRUPE_2G035400, PRUPE_1G266600 -> Proton-dependent oligopeptide transporter family
PRUPE_8G028900, PRUPE_8G083600, PRUPE_7G241900, PRUPE_6G014900, PRUPE_6G091800, PRUPE_6G263500, PRUPE_6G271200, PRUPE_6G303000, PRUPE_4G124100, PRUPE_4G208900, PRUPE_2G035000, PRUPE_2G143200, PRUPE_2G219900, PRUPE_1G208700, PRUPE_1G266500, PRUPE_1G266800, PRUPE_1G266400, PRUPE_1G389100, PRUPE_7G226300, PRUPE_7G017300, PRUPE_6G230200, PRUPE_8G192800, PRUPE_7G226200, PRUPE_6G264100, PRUPE_5G042300, PRUPE_6G015100, PRUPE_4G220600, PRUPE_3G250800, PRUPE_3G213500, PRUPE_2G110400, PRUPE_3G277200, PRUPE_2G035400, PRUPE_1G266600 -> POT family, and Divergent PAP2 family
PRUPE_8G028900, PRUPE_8G083600, PRUPE_6G014900, PRUPE_6G091800, PRUPE_6G263500, PRUPE_6G303000, PRUPE_4G124100, PRUPE_4G208900, PRUPE_2G035000, PRUPE_2G143200, PRUPE_1G208700, PRUPE_1G266500, PRUPE_1G266800, PRUPE_1G266400, PRUPE_1G389100, PRUPE_7G226300, PRUPE_6G230200, PRUPE_8G192800, PRUPE_7G226200, PRUPE_5G042300, PRUPE_6G015100, PRUPE_4G220600, PRUPE_3G250800, PRUPE_3G213500, PRUPE_2G110400, PRUPE_3G277200, PRUPE_2G035400, PRUPE_1G266600 -> POT family, and Divergent PAP2 family
PRUPE_8G028900, PRUPE_8G083600, PRUPE_6G014900, PRUPE_6G263500, PRUPE_4G124100, PRUPE_4G208900, PRUPE_2G143200, PRUPE_1G208700, PRUPE_1G266500, PRUPE_1G266800, PRUPE_1G266400, PRUPE_7G226300, PRUPE_6G230200, PRUPE_8G192800, PRUPE_7G226200, PRUPE_5G042300, PRUPE_6G015100, PRUPE_4G220600, PRUPE_3G250800, PRUPE_3G213500, PRUPE_2G110400, PRUPE_3G277200, PRUPE_1G266600 -> POT family, and Divergent PAP2 family
PRUPE_8G028900, PRUPE_8G083600, PRUPE_4G124100, PRUPE_4G208900, PRUPE_2G143200, PRUPE_1G208700, PRUPE_1G266500, PRUPE_1G266800, PRUPE_1G266400, PRUPE_8G192800, PRUPE_7G226200, PRUPE_4G220600, PRUPE_3G250800, PRUPE_3G213500, PRUPE_3G277200, PRUPE_1G266600 -> Divergent PAP2 family, and POT family
PRUPE_8G028900, PRUPE_8G192800, PRUPE_7G226200, PRUPE_3G277200, PRUPE_1G266600 -> Nitrate transmembrane transport, and POT family
PRUPE_8G083600, PRUPE_4G124100, PRUPE_4G220600, PRUPE_3G250800, PRUPE_3G213500 -> Divergent PAP2 family, and Male sterility protein
PRUPE_I005900, PRUPE_7G106100, PRUPE_6G019900, PRUPE_6G019800, PRUPE_6G156500, PRUPE_6G156400, PRUPE_6G156300, PRUPE_6G366100, PRUPE_4G186600, PRUPE_3G111100, PRUPE_6G019400, PRUPE_2G198200 -> Glycosyl hydrolase family 1
PRUPE_I005900, PRUPE_6G019900, PRUPE_6G156300, PRUPE_6G366100, PRUPE_4G186600, PRUPE_6G019400, PRUPE_2G198200 -> Glycosyl hydrolase family 1
PRUPE_8G139800, PRUPE_8G140000, PRUPE_8G140100, PRUPE_8G139900, PRUPE_8G140200, PRUPE_7G060500, PRUPE_7G101200, PRUPE_5G035900, PRUPE_5G035500, PRUPE_5G172200, PRUPE_5G173400, PRUPE_5G186200, PRUPE_5G210300, PRUPE_5G219100, PRUPE_5G186100, PRUPE_5G219200, PRUPE_5G219000, PRUPE_4G045100, PRUPE_4G110200, PRUPE_1G152600, PRUPE_8G033200, PRUPE_8G043600, PRUPE_5G173300, PRUPE_5G212500, PRUPE_5G173200, PRUPE_5G199600, PRUPE_5G201900, PRUPE_5G194100, PRUPE_5G187200, PRUPE_5G205000, PRUPE_5G159300, PRUPE_2G155300, PRUPE_1G218700 -> Uncharacterised conserved protein UCP015417, vWA
PRUPE_8G139800, PRUPE_8G140000, PRUPE_8G140100, PRUPE_8G139900, PRUPE_8G140200, PRUPE_7G101200, PRUPE_5G035900, PRUPE_5G035500, PRUPE_5G172200, PRUPE_5G186200, PRUPE_5G210300, PRUPE_5G219100, PRUPE_5G219200, PRUPE_5G219000, PRUPE_4G045100, PRUPE_4G110200, PRUPE_1G152600, PRUPE_8G033200, PRUPE_8G043600, PRUPE_5G212500, PRUPE_5G199600, PRUPE_5G201900, PRUPE_5G194100, PRUPE_5G187200, PRUPE_5G205000, PRUPE_5G159300, PRUPE_2G155300, PRUPE_1G218700 -> Uncharacterised conserved protein UCP015417, vWA
PRUPE_8G139800, PRUPE_8G140000, PRUPE_8G140100, PRUPE_8G139900, PRUPE_8G140200, PRUPE_7G101200, PRUPE_5G035900, PRUPE_5G035500, PRUPE_5G172200, PRUPE_5G186200, PRUPE_5G210300, PRUPE_5G219200, PRUPE_4G045100, PRUPE_4G110200, PRUPE_8G033200, PRUPE_8G043600, PRUPE_5G212500, PRUPE_5G199600, PRUPE_5G201900, PRUPE_5G194100, PRUPE_5G187200, PRUPE_5G205000, PRUPE_2G155300 -> Domain of unknown function (DUF2828)
PRUPE_8G139800, PRUPE_8G140000, PRUPE_8G140100, PRUPE_8G140200, PRUPE_7G101200, PRUPE_5G035900, PRUPE_5G035500, PRUPE_5G172200, PRUPE_5G210300, PRUPE_4G045100, PRUPE_4G110200, PRUPE_8G033200, PRUPE_8G043600, PRUPE_5G199600, PRUPE_5G201900, PRUPE_5G194100, PRUPE_5G187200, PRUPE_5G205000 -> Domain of unknown function (DUF2828)
PRUPE_8G139800, PRUPE_8G140000, PRUPE_8G140200, PRUPE_7G101200, PRUPE_5G035900, PRUPE_5G035500, PRUPE_5G210300, PRUPE_8G043600, PRUPE_5G194100, PRUPE_5G187200, PRUPE_5G205000 -> Domain of unknown function (DUF2828)
PRUPE_8G140000, PRUPE_5G035500, PRUPE_8G043600, PRUPE_5G194100, PRUPE_5G205000 -> Domain of unknown function (DUF2828)
PRUPE_8G140100, PRUPE_5G172200, PRUPE_4G045100, PRUPE_8G033200, PRUPE_5G201900 -> Domain of unknown function (DUF2828)
PRUPE_5G018900, PRUPE_3G125900, PRUPE_1G309900, PRUPE_6G001700, PRUPE_4G277800 -> Galactose mutarotase-like, and Glucosidase II beta subunit-like
PRUPE_8G041100, PRUPE_8G041300, PRUPE_8G041500, PRUPE_8G041400, PRUPE_8G141400, PRUPE_5G140800, PRUPE_3G045100, PRUPE_4G283200, PRUPE_1G182300, PRUPE_1G351600, PRUPE_1G386000, PRUPE_8G223500, PRUPE_8G223600, PRUPE_8G041600, PRUPE_8G041200, PRUPE_7G026500, PRUPE_7G073800, PRUPE_8G211200, PRUPE_6G051100, PRUPE_6G240700, PRUPE_6G255300, PRUPE_5G013800, PRUPE_5G141000, PRUPE_5G146200, PRUPE_6G077400, PRUPE_6G239700, PRUPE_4G181400, PRUPE_6G065200, PRUPE_5G134800, PRUPE_3G077000, PRUPE_3G063000, PRUPE_3G238900, PRUPE_4G241500, PRUPE_4G223200, PRUPE_4G231300, PRUPE_4G268400, PRUPE_4G047900, PRUPE_2G217600, PRUPE_2G217700, PRUPE_2G120100, PRUPE_1G507100, PRUPE_1G182500 -> Mixed, incl. TIM23 mitochondrial import inner membrane translocase complex, and Alliinase, C-terminal
PRUPE_8G041500, PRUPE_8G041400, PRUPE_5G140800, PRUPE_3G045100, PRUPE_4G283200, PRUPE_1G182300, PRUPE_8G223500, PRUPE_8G223600, PRUPE_7G026500, PRUPE_8G211200, PRUPE_6G240700, PRUPE_5G013800, PRUPE_5G141000, PRUPE_6G239700, PRUPE_3G077000, PRUPE_4G241500, PRUPE_4G223200, PRUPE_4G231300, PRUPE_4G268400, PRUPE_2G217600, PRUPE_2G217700, PRUPE_1G507100, PRUPE_1G182500 -> TIM23 mitochondrial import inner membrane translocase complex, and Allinase
PRUPE_3G045100, PRUPE_4G283200, PRUPE_1G182300, PRUPE_8G223600, PRUPE_7G026500, PRUPE_8G211200, PRUPE_6G240700, PRUPE_5G013800, PRUPE_5G141000, PRUPE_3G077000, PRUPE_4G241500, PRUPE_4G223200, PRUPE_4G268400, PRUPE_2G217700, PRUPE_1G507100, PRUPE_1G182500 -> TIM23 mitochondrial import inner membrane translocase complex
PRUPE_3G045100, PRUPE_4G283200, PRUPE_1G182300, PRUPE_8G211200, PRUPE_6G240700, PRUPE_5G013800, PRUPE_4G241500, PRUPE_4G268400, PRUPE_2G217700, PRUPE_1G182500 -> TIM23 mitochondrial import inner membrane translocase complex
PRUPE_3G045100, PRUPE_4G283200, PRUPE_8G211200, PRUPE_5G013800, PRUPE_4G241500 -> TIM23 mitochondrial import inner membrane translocase complex
PRUPE_8G141400, PRUPE_1G351600, PRUPE_1G386000, PRUPE_7G073800, PRUPE_6G051100, PRUPE_6G255300, PRUPE_5G146200, PRUPE_6G077400, PRUPE_4G181400, PRUPE_6G065200, PRUPE_5G134800, PRUPE_3G063000, PRUPE_3G238900, PRUPE_4G047900, PRUPE_2G120100 -> Mixed, incl. Tim10-like, and Respiratory chain complex IV assembly
PRUPE_8G141400, PRUPE_1G351600, PRUPE_7G073800, PRUPE_6G051100, PRUPE_6G255300, PRUPE_5G146200, PRUPE_6G077400, PRUPE_4G181400, PRUPE_6G065200, PRUPE_5G134800 -> Tim10-like, and TIM22 mitochondrial import inner membrane insertion complex
PRUPE_7G073800, PRUPE_6G255300, PRUPE_5G146200, PRUPE_6G065200, PRUPE_5G134800 -> Tim10-like
PRUPE_1G386000, PRUPE_3G063000, PRUPE_3G238900, PRUPE_4G047900, PRUPE_2G120100 -> CHCH domain, and Respiratory chain complex IV assembly
PRUPE_8G216100, PRUPE_4G117100, PRUPE_4G117200, PRUPE_3G250600, PRUPE_3G271800, PRUPE_1G268200, PRUPE_1G350100, PRUPE_8G071400, PRUPE_8G144700, PRUPE_8G241300, PRUPE_6G146000, PRUPE_6G221700, PRUPE_6G326600, PRUPE_5G143800, PRUPE_5G186500, PRUPE_1G079200, PiC, PRUPE_3G084500, PRUPE_2G254100, PRUPE_1G086700, PRUPE_1G180200, PRUPE_1G423200, PRUPE_1G047800 -> Eukaryotic porin, and Outer mitochondrial membrane protein complex
PRUPE_8G216100, PRUPE_3G271800, PRUPE_1G268200, PRUPE_1G350100, PRUPE_8G071400, PRUPE_8G144700, PRUPE_8G241300, PRUPE_6G146000, PRUPE_6G221700, PRUPE_6G326600, PRUPE_5G143800, PRUPE_5G186500, PRUPE_1G079200, PiC, PRUPE_2G254100, PRUPE_1G180200, PRUPE_1G423200, PRUPE_1G047800 -> Eukaryotic porin, and Outer mitochondrial membrane protein complex
PRUPE_8G216100, PRUPE_3G271800, PRUPE_1G350100, PRUPE_8G144700, PRUPE_8G241300, PRUPE_6G146000, PRUPE_6G221700, PRUPE_6G326600, PRUPE_1G079200, PRUPE_2G254100, PRUPE_1G180200, PRUPE_1G423200, PRUPE_1G047800 -> Outer mitochondrial membrane protein complex, and Porin, eukaryotic type
PRUPE_8G216100, PRUPE_1G350100, PRUPE_6G146000, PRUPE_1G079200, PRUPE_2G254100, PRUPE_1G180200, PRUPE_1G047800 -> Outer mitochondrial membrane protein complex
PRUPE_8G173000, PRUPE_7G012700, PRUPE_7G093300, PRUPE_6G080200, PRUPE_6G182800, PRUPE_6G279900, PRUPE_5G234900, PRUPE_5G235000, PRUPE_3G281100, PRUPE_2G186800, PRUPE_2G298400, PRUPE_1G320000, PRUPE_8G086500, PRUPE_5G118500, PRUPE_6G343300, PRUPE_4G230100, PRUPE_2G187000, PRUPE_1G239700, PRUPE_1G571600 -> Mixed, incl. 60Kd inner membrane protein, and Protein transport by the Tat complex
PRUPE_7G012700, PRUPE_5G234900, PRUPE_3G281100, PRUPE_8G086500, PRUPE_4G230100, PRUPE_1G571600 -> COX15/CtaA family, and Regulation of electron transfer activity
PRUPE_8G173000, PRUPE_6G080200, PRUPE_2G298400, PRUPE_1G320000, PRUPE_6G343300, PRUPE_1G239700 -> Protein transport by the Tat complex, and Membrane insertase YidC/ALB, C-terminal
PRUPE_8G115800, PRUPE_7G158900, PRUPE_7G159500, PRUPE_7G165500, PRUPE_7G257300, PRUPE_6G037400, PRUPE_6G215400, PRUPE_6G257400, PRUPE_5G026500, PRUPE_5G047700, PRUPE_5G186400, PRUPE_4G220500, PRUPE_3G065400, PRUPE_3G232500, PRUPE_3G274100, PRUPE_3G273900, PRUPE_3G274200, PRUPE_3G274000, PRUPE_2G284400, PRUPE_1G052500, PRUPE_1G151100, PRUPE_1G229600, PRUPE_1G362200, PRUPE_1G485600, PRUPE_1G485000, PRUPE_8G235700, PRUPE_7G100000, PRUPE_7G148300, PRUPE_6G257500, PRUPE_6G060800, PRUPE_5G183800, PRUPE_5G122500, PRUPE_6G072600, PRUPE_4G132700, PRUPE_3G112700, PRUPE_3G305800, PRUPE_3G300700, PRUPE_3G266900, PRUPE_2G193700, PRUPE_3G243600, PRUPE_3G061400, PRUPE_2G281600, PRUPE_3G271900, PRUPE_3G128200, PRUPE_3G273800, PRUPE_1G375300, PRUPE_1G373900, PRUPE_1G485400, PRUPE_1G383500, PRUPE_1G410800, PRUPE_2G220800, PRUPE_1G355600, PRUPE_1G442700, PRUPE_1G485500, PRUPE_2G008800, PRUPE_2G321200, PRUPE_1G268100 -> Mitochondrial calcium ion transport, and AAA-type ATPase, N-terminal domain
PRUPE_8G115800, PRUPE_7G158900, PRUPE_7G159500, PRUPE_7G165500, PRUPE_7G257300, PRUPE_6G037400, PRUPE_6G215400, PRUPE_6G257400, PRUPE_5G026500, PRUPE_5G047700, PRUPE_5G186400, PRUPE_4G220500, PRUPE_3G065400, PRUPE_3G232500, PRUPE_3G274100, PRUPE_3G273900, PRUPE_3G274200, PRUPE_1G052500, PRUPE_1G151100, PRUPE_1G362200, PRUPE_1G485600, PRUPE_1G485000, PRUPE_7G100000, PRUPE_7G148300, PRUPE_6G257500, PRUPE_6G060800, PRUPE_5G183800, PRUPE_5G122500, PRUPE_6G072600, PRUPE_4G132700, PRUPE_3G112700, PRUPE_3G300700, PRUPE_3G266900, PRUPE_3G243600, PRUPE_3G061400, PRUPE_2G281600, PRUPE_3G271900, PRUPE_3G128200, PRUPE_1G375300, PRUPE_1G373900, PRUPE_1G485400, PRUPE_1G383500, PRUPE_1G410800, PRUPE_1G355600, PRUPE_1G442700, PRUPE_1G485500, PRUPE_2G008800, PRUPE_2G321200, PRUPE_1G268100 -> Mitochondrial calcium ion transport, and AAA-type ATPase, N-terminal domain
